Organism: Cucumis sativus
Source: MapMan bin assignment (MapMan store resource 536)

Genes assigned to this bin (1):
- csav3_2g036030

MapMan bin: Cellular respiration > oxidative phosphorylation > NADH dehydrogenase complex > non-core modules > component NDUFS6/13kDa
Identifier: 2.4.1.4.5
Parent bin: Cellular respiration > oxidative phosphorylation > NADH dehydrogenase complex > non-core modules
